Pathway: Valine, leucine and isoleucine biosynthesis - Monoglobus pectinilyticus
KEGG pathway mpec00290
Organism: Monoglobus pectinilyticus (Prokaryotes > Bacteria > Clostridia > Monoglobus)
Projected from a reference pathway through KEGG orthologs, so not all of it need apply to this organism.
Only part of this genome's gene assignments is listed here.
Class: Metabolism > Amino acid metabolism

[Valine/isoleucine biosynthesis, pyruvate => valine / 2-oxobutanoate => isoleucine (module M00019, complete in this genome)]
1) Pyruvate => (S)-2-Acetolactate. (S)-2-Acetolactate + CO2 <=> 2 Pyruvate (R00226, EC 2.2.1.6). Catalysed by acetolactate synthase I/II/III large subunit: B9O19_01821; acetolactate synthase I/III small subunit: B9O19_01822.
2) (S)-2-Acetolactate <=> 3-Hydroxy-3-methyl-2-oxobutanoic acid (R05071, EC 1.1.1.86). Catalysed by ketol-acid reductoisomerase: B9O19_01823.
3) 3-Hydroxy-3-methyl-2-oxobutanoic acid <=> (R)-2,3-Dihydroxy-3-methylbutanoate. (R)-2,3-Dihydroxy-3-methylbutanoate + NADP+ <=> 3-Hydroxy-3-methyl-2-oxobutanoic acid + NADPH + H+ (R04440, EC 1.1.1.86). Catalysed by ketol-acid reductoisomerase: B9O19_01823.
Alternative to steps 2-3: (S)-2-Acetolactate => (R)-2,3-Dihydroxy-3-methylbutanoate. (R)-2,3-Dihydroxy-3-methylbutanoate + NADP+ <=> (S)-2-Acetolactate + NADPH + H+ (R04439, EC 1.1.1.86). Catalysed by ketol-acid reductoisomerase: B9O19_01823.
4) (R)-2,3-Dihydroxy-3-methylbutanoate => 3-Methyl-2-oxobutanoic acid. (R)-2,3-Dihydroxy-3-methylbutanoate <=> 3-Methyl-2-oxobutanoic acid + H2O (R04441, EC 4.2.1.9). Catalysed by dihydroxy-acid dehydratase: B9O19_01570.
5) 3-Methyl-2-oxobutanoic acid => L-Valine. L-Valine + 2-Oxoglutarate <=> 3-Methyl-2-oxobutanoic acid + L-Glutamate (R01214, EC 2.6.1.42). Catalysed by branched-chain amino acid aminotransferase: B9O19_00059.
6) New starting compound: 2-Oxobutanoate => (S)-2-Aceto-2-hydroxybutanoate. Pyruvate + 2-Oxobutanoate <=> (S)-2-Aceto-2-hydroxybutanoate + CO2 (R08648, EC 2.2.1.6). Catalysed by acetolactate synthase I/II/III large subunit: B9O19_01821; acetolactate synthase I/III small subunit: B9O19_01822.
7) (S)-2-Aceto-2-hydroxybutanoate <=> (R)-3-Hydroxy-3-methyl-2-oxopentanoate (R05069, EC 1.1.1.86). Catalysed by ketol-acid reductoisomerase: B9O19_01823.
8) (R)-3-Hydroxy-3-methyl-2-oxopentanoate <=> (R)-2,3-Dihydroxy-3-methylpentanoate. (R)-2,3-Dihydroxy-3-methylpentanoate + NADP+ <=> (R)-3-Hydroxy-3-methyl-2-oxopentanoate + NADPH + H+ (R05068, EC 1.1.1.86). Catalysed by ketol-acid reductoisomerase: B9O19_01823.
9) (R)-2,3-Dihydroxy-3-methylpentanoate => (S)-3-Methyl-2-oxopentanoic acid. (R)-2,3-Dihydroxy-3-methylpentanoate <=> (S)-3-Methyl-2-oxopentanoic acid + H2O (R05070, EC 4.2.1.9). Catalysed by dihydroxy-acid dehydratase: B9O19_01570.
10) (S)-3-Methyl-2-oxopentanoic acid => L-Isoleucine. L-Isoleucine + 2-Oxoglutarate <=> (S)-3-Methyl-2-oxopentanoic acid + L-Glutamate (R02199, EC 2.6.1.42). Catalysed by branched-chain amino acid aminotransferase: B9O19_00059.

[Leucine biosynthesis, 2-oxoisovalerate => 2-oxoisocaproate (module M00432, complete in this genome)]
1) 3-Methyl-2-oxobutanoic acid + Acetyl-CoA => alpha-Isopropylmalate. alpha-Isopropylmalate + CoA <=> Acetyl-CoA + 3-Methyl-2-oxobutanoic acid + H2O (R01213, EC 2.3.3.13). Catalysed by 2-isopropylmalate synthase: B9O19_01273, B9O19_01824.
2) alpha-Isopropylmalate <=> (2R,3S)-3-Isopropylmalate. alpha-Isopropylmalate <=> 2-Isopropylmaleate + H2O (R03968, EC 4.2.1.33). Catalysed by 3-isopropylmalate/(R)-2-methylmalate dehydratase large subunit: B9O19_01825; 3-isopropylmalate/(R)-2-methylmalate dehydratase small subunit: leuD (B9O19_01826). Then: (2R,3S)-3-Isopropylmalate <=> 2-Isopropylmaleate + H2O (R04001, EC 4.2.1.33). Catalysed by 3-isopropylmalate/(R)-2-methylmalate dehydratase large subunit: B9O19_01825; 3-isopropylmalate/(R)-2-methylmalate dehydratase small subunit: leuD.
3) (2R,3S)-3-Isopropylmalate => 4-Methyl-2-oxopentanoate. (2R,3S)-3-Isopropylmalate + NAD+ <=> (2S)-2-Isopropyl-3-oxosuccinate + NADH + H+ (R04426, EC 1.1.1.85). Catalysed by 3-isopropylmalate dehydrogenase: B9O19_01827. Then: 4-Methyl-2-oxopentanoate + CO2 <=> (2S)-2-Isopropyl-3-oxosuccinate (R01652). Non-enzymatic.

[Isoleucine biosynthesis, pyruvate => 2-oxobutanoate (module M00535, partly present)]
1) Pyruvate => (R)-2-Methylmalate. Reaction R07399.
2) (R)-2-Methylmalate => 2-Methylmaleate. (R)-2-Methylmalate <=> 2-Methylmaleate + H2O (R03896, EC 4.2.1.35). Catalysed by 3-isopropylmalate/(R)-2-methylmalate dehydratase large subunit: B9O19_01825; 3-isopropylmalate/(R)-2-methylmalate dehydratase small subunit: leuD.
3) 2-Methylmaleate => D-erythro-3-Methylmalate. 2-Methylmaleate + H2O <=> D-erythro-3-Methylmalate (R03898, EC 4.2.1.35). Catalysed by 3-isopropylmalate/(R)-2-methylmalate dehydratase large subunit: B9O19_01825; 3-isopropylmalate/(R)-2-methylmalate dehydratase small subunit: leuD.
4) D-erythro-3-Methylmalate => 2-Oxobutanoate. 2-Oxobutanoate + CO2 + NADH + H+ <=> D-erythro-3-Methylmalate + NAD+ (R00994, EC 1.1.1.85). Catalysed by 3-isopropylmalate dehydrogenase: B9O19_01827.

[Further reactions]
L-Threonine => 2-Oxobutanoate. L-Threonine <=> 2-Oxobutanoate + Ammonia (R00996, EC 4.3.1.19). Catalysed by threonine dehydratase: B9O19_00666.
L-Leucine <=> 4-Methyl-2-oxopentanoate. L-Leucine + 2-Oxoglutarate <=> 4-Methyl-2-oxopentanoate + L-Glutamate (R01090, EC 2.6.1.42). Catalysed by branched-chain amino acid aminotransferase: B9O19_00059.

[Modules complete in this genome]
Valine/isoleucine biosynthesis, pyruvate => valine / 2-oxobutanoate => isoleucine (M00019)
Isoleucine biosynthesis, threonine => 2-oxobutanoate => isoleucine (M00570)
Leucine biosynthesis, 2-oxoisovalerate => 2-oxoisocaproate (M00432)
